Pentose phosphate pathway in Alkaliphilus metalliredigens QYMF
Subsystem of EMBL GEMs Alkaliphilus metalliredigens QYMF, a genome-scale metabolic model of Alkaliphilus metalliredigens QYMF. It holds 13 reactions and 10 genes.
The model file names no subsystems; reactions are grouped by the subsystem or pathway that their identifiers have in BiGG, VMH, KEGG or MetaCyc, so a group may be only a fragment of its pathway.

1. 2-dehydro-3-deoxy-phosphogluconate aldolase (EDA), EC 4.1.2.55
   2-Dehydro-3-deoxy-D-gluconate 6-phosphate => Glyceraldehyde 3-phosphate + Pyruvate  (cytosol)
   Genes: WP_041721438.1

2. Transaldolase (TALA), EC 2.2.1.2
   Glyceraldehyde 3-phosphate + Sedoheptulose 7-phosphate <=> D-Erythrose 4-phosphate + D-Fructose 6-phosphate  (cytosol)
   Genes: WP_011971457.1

3. Sedoheptulose 1,7-bisphosphate D-glyceraldehyde-3-phosphate-lyase (FBA3), EC 4.1.2.13
   Sedoheptulose 1,7-bisphosphate <=> Dihydroxyacetone phosphate + D-Erythrose 4-phosphate  (cytosol)

4. Transketolase (TKT2), EC 2.2.1.1
   D-Erythrose 4-phosphate + D-Xylulose 5-phosphate <=> D-Fructose 6-phosphate + Glyceraldehyde 3-phosphate  (cytosol)
   Genes: WP_012065606.1

5. Transketolase (TKT1), EC 2.2.1.1
   Alpha-D-Ribose 5-phosphate + D-Xylulose 5-phosphate <=> Glyceraldehyde 3-phosphate + Sedoheptulose 7-phosphate  (cytosol)
   Genes: WP_012065606.1

6. Phosphofructokinase (s7p) (PFK_3), EC 2.7.1.11
   ATP + Sedoheptulose 7-phosphate => ADP + H+ + Sedoheptulose 1,7-bisphosphate  (cytosol)
   Genes: WP_012065102.1

7. Glucose 6-phosphate dehydrogenase (G6PDH2r), EC 1.1.1.49
   D-Glucose 6-phosphate + NADP+ <=> 6-phospho-D-glucono-1,5-lactone + H+ + NADPH  (cytosol)
   Genes: WP_012064559.1

8. 6-phosphogluconolactonase (PGL), EC 3.1.1.31
   6-phospho-D-glucono-1,5-lactone + H2O => 6-Phospho-D-gluconate + H+  (cytosol)
   Genes: WP_083761032.1

9. Phosphogluconate dehydrogenase (GND), EC 1.1.1.44
   6-Phospho-D-gluconate + NADP+ => CO2 + NADPH + D-Ribulose 5-phosphate  (cytosol)
   Genes: WP_012064560.1

10. Ribulose 5-phosphate 3-epimerase (RPE), EC 5.1.3.1
   D-Ribulose 5-phosphate <=> D-Xylulose 5-phosphate  (cytosol)
   Genes: WP_012063898.1

11. Ribose-5-phosphate isomerase (RPI), EC 5.3.1.6
   Alpha-D-Ribose 5-phosphate <=> D-Ribulose 5-phosphate  (cytosol)
   Genes: WP_011971476.1

12. Glucose 6 phosphate isomerase (G6PI), EC 5.3.1.9
   D-Glucose 6-phosphate <=> Beta D glucose 6 phosphate  (cytosol)
   Genes: WP_012062616.1

13. Beta-D-Glucose-6-phosphate NADP+ 1-oxoreductase (G6PBDH), EC 1.1.1.49
   NADP+ + Beta D glucose 6 phosphate => 6-phospho-D-glucono-1,5-lactone + H+ + NADPH  (cytosol)
   Genes: WP_012064559.1